Malonyl-CoA biosynthesis in Methylophaga lonarensis MPL

Class: Lipid metabolism. Proteins placed by automatic annotation (unreviewed entries).

Sub-pathway: malonyl-CoA from acetyl-CoA
Step 1 of 1: biotin carboxylase (EC 6.3.4.14). Genes: MPL1_04342 (M7PI69)
  N(6)-biotinyl-L-lysyl-[protein] + hydrogencarbonate + ATP = N(6)-carboxybiotinyl-L-lysyl-[protein] + ADP + phosphate + H(+) [RHEA:13501]
Step 1 of 1: acetyl-CoA carboxytransferase (EC 2.1.3.15). Genes: accA (MPL1_10142, M7PEY5), accD (MPL1_04837, M7PHT8)
  N(6)-carboxybiotinyl-L-lysyl-[protein] + acetyl-CoA = N(6)-biotinyl-L-lysyl-[protein] + malonyl-CoA [RHEA:54728]
